Fatty acid biosynthesis - Sideroxydans sp. CL21
KEGG pathway side00061
Organism: Sideroxydans sp. CL21 (Prokaryotes > Bacteria > Pseudomonadota > Betaproteobacteria)
Genes are placed on KEGG's reference pathway by orthology. The organism may not use every step.
Class: Metabolism > Lipid metabolism

Reactions:
(3R)-3-Hydroxybutanoyl-[acyl-carrier protein] <=> But-2-enoyl-[acyl-carrier protein]. (3R)-3-Hydroxybutanoyl-[acyl-carrier protein] <=> But-2-enoyl-[acyl-carrier protein] + H2O (R04428, EC 4.2.1.59). Catalysed by 3-hydroxyacyl-[acyl-carrier-protein] dehydratase: source:FIG (SIDCL21_2015).
(3R)-3-Hydroxyhexanoyl-[acyl-carrier protein] <=> trans-Hex-2-enoyl-[acp]. (3R)-3-Hydroxyhexanoyl-[acyl-carrier protein] <=> trans-Hex-2-enoyl-[acp] + H2O (R04954, EC 4.2.1.59). Catalysed by 3-hydroxyacyl-[acyl-carrier-protein] dehydratase: source:FIG.
(3R)-3-Hydroxyoctanoyl-[acyl-carrier protein] <=> trans-Oct-2-enoyl-[acp]. (3R)-3-Hydroxyoctanoyl-[acyl-carrier protein] <=> trans-Oct-2-enoyl-[acp] + H2O (R04537, EC 4.2.1.59). Catalysed by 3-hydroxyacyl-[acyl-carrier-protein] dehydratase: source:FIG.
(3R)-3-Hydroxydecanoyl-[acyl-carrier protein] <=> trans-Dec-2-enoyl-[acp]. (3R)-3-Hydroxydecanoyl-[acyl-carrier protein] <=> trans-Dec-2-enoyl-[acp] + H2O (R04535, EC 4.2.1.59). Catalysed by 3-hydroxyacyl-[acyl-carrier-protein] dehydratase: source:FIG.
(3R)-3-Hydroxydodecanoyl-[acyl-carrier protein] <=> trans-Dodec-2-enoyl-[acp]. (3R)-3-Hydroxydodecanoyl-[acyl-carrier protein] <=> trans-Dodec-2-enoyl-[acp] + H2O (R04965, EC 4.2.1.59). Catalysed by 3-hydroxyacyl-[acyl-carrier-protein] dehydratase: source:FIG.
(3R)-3-Hydroxytetradecanoyl-[acyl-carrier protein] <=> trans-Tetradec-2-enoyl-[acp]. (3R)-3-Hydroxytetradecanoyl-[acyl-carrier protein] <=> trans-Tetradec-2-enoyl-[acp] + H2O (R04568, EC 4.2.1.59). Catalysed by 3-hydroxyacyl-[acyl-carrier-protein] dehydratase: source:FIG.
(3R)-3-Hydroxypalmitoyl-[acyl-carrier protein] <=> trans-Hexadec-2-enoyl-[acp]. (3R)-3-Hydroxypalmitoyl-[acyl-carrier protein] <=> trans-Hexadec-2-enoyl-[acp] + H2O (R04544, EC 4.2.1.59). Catalysed by 3-hydroxyacyl-[acyl-carrier-protein] dehydratase: source:FIG.
Acetyl-CoA <=> Malonyl-CoA. ATP + Acetyl-CoA + HCO3- <=> ADP + Orthophosphate + Malonyl-CoA (R00742, EC 6.4.1.2). Catalysed by acetyl-CoA carboxylase, biotin carboxylase subunit: source:FIG (SIDCL21_0101); acetyl-CoA carboxylase biotin carboxyl carrier protein: source:FIG (SIDCL21_0102).
Acetyl-CoA + Malonyl-[acyl-carrier protein] => Acetoacetyl-[acp]. Acetyl-CoA + Malonyl-[acyl-carrier protein] <=> Acetoacetyl-[acp] + CoA + CO2 (R10707, EC 2.3.1.180). Catalysed by 3-oxoacyl-[acyl-carrier-protein] synthase III: source:FIG (SIDCL21_1812).
Hexadecanoic acid => Palmitoyl-CoA. ATP + Hexadecanoic acid + CoA <=> AMP + Palmitoyl-CoA + Diphosphate (R01280, EC 6.2.1.3). Catalysed by long-chain-fatty-acid---CoA ligase: source:FIG (SIDCL21_2090).
(3R)-3-Hydroxyacyl-[acyl-carrier protein] <=> trans-2,3-Dehydroacyl-[acyl-carrier protein]. (3R)-3-Hydroxyacyl-[acyl-carrier protein] <=> trans-2,3-Dehydroacyl-[acyl-carrier protein] + H2O (R10208, EC 4.2.1.59). Catalysed by 3-hydroxyacyl-[acyl-carrier-protein] dehydratase: source:FIG.
(3R)-3-Hydroxyoctadecanoyl-[acyl-carrier protein] <=> (2E)-Octadecenoyl-[acp]. (3R)-3-Hydroxyoctadecanoyl-[acyl-carrier protein] <=> (2E)-Octadecenoyl-[acp] + H2O (R07764, EC 2.3.1.-, 4.2.1.-). Catalysed by 3-hydroxyacyl-[acyl-carrier-protein] dehydratase: source:FIG.
Long-chain fatty acid => Long-chain acyl-CoA. ATP + Long-chain fatty acid + CoA <=> AMP + Diphosphate + Long-chain acyl-CoA (R00390, EC 6.2.1.3). Catalysed by long-chain-fatty-acid---CoA ligase: source:FIG.

Other genes on the map:
source:FIG (SIDCL21_2425): ID:fig|6666666.470149.peg.2425 [K02078]

Modules complete in this genome:
beta-Oxidation, acyl-CoA synthesis (M00086)
